Protoheme biosynthesis in Mycobacterium haemophilum

Class: Porphyrin-containing compound metabolism. Proteins placed by automatic annotation (unreviewed entries).

Member: coproporphyrinogen III oxidase (coproporphyrin-forming) (EC 1.3.3.15). Genes: ABH38_14115 (A0A0I9U1T2)
  coproporphyrinogen III + 3 O2 = coproporphyrin III + 3 H2O2 [RHEA:43436]
Member: coproporphyrin ferrochelatase (EC 4.99.1.9). Genes: cpfC (ABH38_09155, A0A0I9VG93)
  Fe-coproporphyrin III + 2 H(+) = coproporphyrin III + Fe(2+) [RHEA:49572]
